Target: F1LRU5
Organism: Rattus norvegicus (translated from human by orthology)
Evidence: text mining, prediction, high-throughput screens or automatic expansion of pathway diagrams; not curated as such by hand
Identifier: F1LRU5

Text-mined or predicted regulation:
Transcription factors without a cited paper, each regulates transcription of F1LRU5: A0A8I5ZJF5, Tfdp1, Zhx2 [ReMap, DoRothEA confidence D]; A0A8I5ZMQ8 [ENCODE-proximal, PAZAR, DoRothEA confidence D]; Atf3, Bhlhe40, Ep300, Esrra, Myc, Nr3c1, Sin3a, Tcf12 [ENCODE-proximal]; E2f2 [RegNetwork, TRED, DoRothEA confidence D]; Egr1, Ets1, Fos, Foxp1, Hnf4a, Mitf, Prdm14, Tfap2c [PAZAR, DoRothEA confidence D]